# K4CBP6
Organism: Solanum lycopersicum

Receptors in cell-cell communication lists:
1. K4AST8: listed by PlantPhoneDB; from orthologs